Organism: Rhodosalinus halophilus. Proteins placed by automatic annotation (unreviewed entries).

Sub-pathway: glutathione from L-cysteine and L-glutamate
Step 2 of 2: glutathione synthase (EC 6.3.2.3). Genes: gshB (DRV85_03340, A0A365UCW9)
  gamma-L-glutamyl-L-cysteine + glycine + ATP = glutathione + ADP + phosphate + H(+) [RHEA:13557]

Pathway: glutathione biosynthesis (sulfur metabolism) in Rhodosalinus halophilus.
